Organism: Populus trichocarpa
Source: PoplarCyc Gramene table (computationally predicted pathway/genome database)
The source copy stores no step order; order and directions below are inferred from shared metabolites.

Steps:
1. (11Z,14Z,17Z)-icosatrienoyl-CoA + CO2 + coenzyme A + NADP+ + H2O => α-linolenoyl-CoA + malonyl-CoA + NADPH + H+ (EC 2.3.1.119)
   enzyme: icosanoyl-CoA synthase, encoded by GDPS-47737, GDPS-53230, GDPS-46372, GDPS-52322, GDPS-49062, GDPS-51992, GDPS-47218, GDPS-49825, GDPS-48997, GDPS-45946, GDPS-49404, GDPS-49234, GDPS-45429, GDPS-46904, GDPS-51571, GDPS-45562, GDPS-50279, GDPS-45428, GDPS-53771, GDPS-51763, GDPS-45711, GDPS-52409, GDPS-52533, GDPS-52534, GDPS-50118, GDPS-48208, GDPS-51373, GDPS-45398, GDPS-51086, GDPS-47596, GDPS-51142, GDPS-46605, GDPS-48998, GDPS-46854, GDPS-53108, GDPS-48604, GDPS-49854, GDPS-50876
2. linoleoyl-CoA + malonyl-CoA + NADPH + H+ <=> (11Z,14Z)-icosa-11,14-dienoyl-CoA + CO2 + coenzyme A + NADP+ + H2O (EC 2.3.1.119)
   enzyme: icosanoyl-CoA synthase, encoded by GDPS-47737, GDPS-53230, GDPS-46372, GDPS-52322, GDPS-49062, GDPS-51992, GDPS-47218, GDPS-49825, GDPS-48997, GDPS-45946, GDPS-49404, GDPS-49234, GDPS-45429, GDPS-46904, GDPS-51571, GDPS-45562, GDPS-50279, GDPS-45428, GDPS-53771, GDPS-51763, GDPS-45711, GDPS-52409, GDPS-52533, GDPS-52534, GDPS-50118, GDPS-48208, GDPS-51373, GDPS-45398, GDPS-51086, GDPS-47596, GDPS-51142, GDPS-46605, GDPS-48998, GDPS-46854, GDPS-53108, GDPS-48604, GDPS-49854, GDPS-50876

Genes (38): GDPS-47737, GDPS-53230, GDPS-46372, GDPS-52322, GDPS-49062, GDPS-51992, GDPS-47218, GDPS-49825, GDPS-48997, GDPS-45946, GDPS-49404, GDPS-49234, GDPS-45429, GDPS-46904, GDPS-51571, GDPS-45562, GDPS-50279, GDPS-45428, GDPS-53771, GDPS-51763, GDPS-45711, GDPS-52409, GDPS-52533, GDPS-52534, GDPS-50118, GDPS-48208, GDPS-51373, GDPS-45398, GDPS-51086, GDPS-47596, GDPS-51142, GDPS-46605, GDPS-48998, GDPS-46854, GDPS-53108, GDPS-48604, GDPS-49854, GDPS-50876

Pathway name: sciadonic acid biosynthesis

Identifier: PWY-6598
Synonyms: sciadonate biosynthesis,5,11,14-eicosatrienoic acid biosynthesis,5,11,14-eicosatrienoate biosynthesis; sciadonic acid biosynthesis
Pathway class: Polyunsaturated Fatty Acid Biosynthesis
Expected taxonomic range: cellular organisms
Expected taxonomic range: cellular organisms
References: PMID 17384161, 9755241, 8200132, 10864031

Summary (from the reference record of this pathway):
Sciadonic acid (5,11,14-eicosatrienoic acid, 20:3Δ5,11,14) is an unusual polyunsaturated fatty acid containing non-methylene-interrupted double bonds, such as a Δ5-ethylenic bond. Sciadonic acid is often found in gymnosperms, in seed oils, leaves, and wood. It is also found in a few angiosperms but exclusively in seed oils. Sciadonic acid was implicated to have pharmaceutical potentials, such as lowering triglyceride and cholesterol levels [PMID 16600818, 1453880], reducing reperfusion injury [PMID 9755241], modifying autoimmune response [PMID 8200132] and having cannabimimetic effect [PMID 10864031]. Anemone leveillei is an angiosperm species. Its seed oil contains a significant amount of sciadonic acid. Two Δ5-desaturases were cloned and characterized from Anemone leveillei [PMID 17384161]. The two desaturases are believed to act on acyl-CoA substrates. Their C20 product, sciadonic acid is incorporated mainly into triacylglycerols in the seed, predominantly at the sn-2 position. A C18 Δ9-elongase activity is supposed to be present for generating the necessary 20:2Δ11,14 intermediate, although no enzyme data is available from Anemone leveillei. Co-expression of the Anemone leveillei Δ5-desaturases with an Isochrysis galbana Δ9-elongase in transgenic Arabidopsis plants resulted in the production of sciadonic acid [PMID 17384161].
